Vesicle trafficking > post-Golgi trafficking > clathrin coated vesicle (CCV) machinery
Chara braunii, MapMan bin assignment (PLAZA 5.0)

Identifier: 22.3.1
Parent bin: Vesicle trafficking > post-Golgi trafficking
Child terms with annotated genes: Vesicle trafficking > post-Golgi trafficking > clathrin coated vesicle (CCV) machinery > clathrin triskelion structure (5); Vesicle trafficking > post-Golgi trafficking > clathrin coated vesicle (CCV) machinery > AP-1 trans-Golgi network cargo adaptor complex (4); Vesicle trafficking > post-Golgi trafficking > clathrin coated vesicle (CCV) machinery > AP-2 cargo adaptor complex (4); Vesicle trafficking > post-Golgi trafficking > clathrin coated vesicle (CCV) machinery > AP-3 cargo adaptor complex (5); Vesicle trafficking > post-Golgi trafficking > clathrin coated vesicle (CCV) machinery > AP-4 vacuole cargo adaptor complex (4); Vesicle trafficking > post-Golgi trafficking > clathrin coated vesicle (CCV) machinery > AP-5 cargo adaptor complex (2); Vesicle trafficking > post-Golgi trafficking > clathrin coated vesicle (CCV) machinery > TPLATE cargo co-adaptor complex (9); Vesicle trafficking > post-Golgi trafficking > clathrin coated vesicle (CCV) machinery > CCV accessory factor activities (5)

Vesicle trafficking > post-Golgi trafficking > clathrin coated vesicle (CCV) machinery > clathrin triskelion structure (5):
CBR_g38553, CBR_g5751, CBR_g38552, CBR_g31057, CBR_g38550

Vesicle trafficking > post-Golgi trafficking > clathrin coated vesicle (CCV) machinery > AP-1 trans-Golgi network cargo adaptor complex (4):
CBR_g10902, CBR_g38774, CBR_g40361, CBR_g41578

Vesicle trafficking > post-Golgi trafficking > clathrin coated vesicle (CCV) machinery > AP-2 cargo adaptor complex (4):
CBR_g50283 CBR_g29503 CBR_g10902 CBR_g37139

Vesicle trafficking > post-Golgi trafficking > clathrin coated vesicle (CCV) machinery > AP-3 cargo adaptor complex (5):
CBR_g38774, CBR_g44606, CBR_g50247, CBR_g6655, CBR_g798

Vesicle trafficking > post-Golgi trafficking > clathrin coated vesicle (CCV) machinery > AP-4 vacuole cargo adaptor complex (4):
CBR_g48222 CBR_g17615 CBR_g31532 CBR_g2797

Vesicle trafficking > post-Golgi trafficking > clathrin coated vesicle (CCV) machinery > AP-5 cargo adaptor complex (2):
CBR_g19730, CBR_g57499

Vesicle trafficking > post-Golgi trafficking > clathrin coated vesicle (CCV) machinery > TPLATE cargo co-adaptor complex (9):
CBR_g11121, CBR_g21747, CBR_g22300, CBR_g239, CBR_g3034, CBR_g4194, CBR_g46891, CBR_g8585, CBR_g8947

Vesicle trafficking > post-Golgi trafficking > clathrin coated vesicle (CCV) machinery > CCV accessory factor activities (5):
CBR_g36315, CBR_g31940, CBR_g25753, CBR_g29816, CBR_g29464
